Organism: Erigeron canadensis
Source: MapMan bin assignment (PLAZA 5.0)

Genes assigned to this bin (1):
- ECA246G0346

MapMan bin: Carbohydrate metabolism > sucrose metabolism > translocation > sucrose transporter
Identifier: 3.1.3.1
Parent bin: Carbohydrate metabolism > sucrose metabolism > translocation
